NAD(+) biosynthesis in Flavobacterium lacus

Class: Cofactor biosynthesis. Proteins placed by automatic annotation (unreviewed entries).

Sub-pathway: quinolinate from L-kynurenine
Step 1 of 3: kynurenine 3-monooxygenase (EC 1.14.13.9). Genes: kmo (B0I10_103109, A0A328X2Q6)
  L-kynurenine + NADPH + O2 + H(+) = 3-hydroxy-L-kynurenine + NADP(+) + H2O [RHEA:20545]
Step 2 of 3: kynureninase (EC 3.7.1.3). Genes: kynU (B0I10_103116, A0A328WWK6)
  L-kynurenine + H2O = anthranilate + L-alanine + H(+) [RHEA:16813]
  3-hydroxy-L-kynurenine + H2O = 3-hydroxyanthranilate + L-alanine + H(+) [RHEA:25143]
Step 3 of 3: 3-hydroxyanthranilate 3,4-dioxygenase (EC 1.13.11.6). Genes: nbaC (B0I10_11592, A0A328WK97)
  3-hydroxyanthranilate + O2 = (2Z,4Z)-2-amino-3-carboxymuconate 6-semialdehyde [RHEA:17953]

Sub-pathway: nicotinate D-ribonucleotide from quinolinate
Step 1 of 1: nicotinate-nucleotide diphosphorylase (carboxylating) (EC 2.4.2.19). Genes: B0I10_1228 (A0A328WPS0)
  nicotinate beta-D-ribonucleotide + CO2 + diphosphate = quinolinate + 5-phospho-alpha-D-ribose 1-diphosphate + 2 H(+) [RHEA:12733]

Sub-pathway: deamido-NAD(+) from nicotinate D-ribonucleotide
Step 1 of 1: nicotinate-nucleotide adenylyltransferase (EC 2.7.7.18). Genes: nadD (B0I10_103235, A0A328X0T9)
  nicotinate beta-D-ribonucleotide + ATP + H(+) = deamido-NAD(+) + diphosphate [RHEA:22860]

Sub-pathway: NAD(+) from deamido-NAD(+) (ammonia route)
Step 1 of 1: NAD(+) synthase (EC 6.3.1.5). Genes: B0I10_107106 (A0A328WY74)
  deamido-NAD(+) + NH4(+) + ATP = AMP + diphosphate + NAD(+) + H(+) [RHEA:21188]
